EMILIN1: predicted functional interactions
Reactome functional interaction network. Organism: Homo sapiens.

- EMILIN1 has a predicted functional interaction (classifier score) with COL1A2 (0.90), COL5A1 (0.94), COL6A3 (0.91), EMILIN2 (0.92).